A KEGG organism pathway
Organism: Calonectris borealis (Cory's shearwater) (Eukaryotes > Animals > Birds > other Neoaves)
Derived from the reference map by orthology, which does not show that the pathway is active here.
Only part of this genome's gene assignments is listed here.

[Reaction sequence 1 (genes listed for only part of it)]
Step 1: L-Methionine => S-Adenosyl-L-methionine. Orthophosphate + Diphosphate + S-Adenosyl-L-methionine <=> ATP + L-Methionine + H2O (R00177, EC 2.5.1.6). Catalysed by S-adenosylmethionine synthetase: 142076028, MAT1A (142084157), MAT2B (142088626), MAT2A (142093551).
Step 2: S-Adenosyl-L-methionine => S-Adenosylmethioninamine. S-Adenosyl-L-methionine + H+ <=> S-Adenosylmethioninamine + CO2 (R00178, EC 4.1.1.50). Catalysed by S-adenosylmethionine decarboxylase: AMD1 (142080377).
Step 3: S-Adenosylmethioninamine => 5'-Methylthioadenosine. S-Adenosylmethioninamine + Putrescine <=> 5'-Methylthioadenosine + Spermidine (R01920, EC 2.5.1.16). Catalysed by spermidine synthase: SRM (142092435).
Step 4: 5'-Methylthioadenosine => 5-Methylthio-D-ribose. Reaction R01401.
Step 5: 5-Methylthio-D-ribose => S-Methyl-5-thio-D-ribose 1-phosphate. Reaction R04143.
  Alternative to steps 4-5: 5'-Methylthioadenosine => S-Methyl-5-thio-D-ribose 1-phosphate. 5'-Methylthioadenosine + Orthophosphate <=> Adenine + S-Methyl-5-thio-D-ribose 1-phosphate (R01402, EC 2.4.2.28). Catalysed by 5'-methylthioadenosine phosphorylase: MTAP (142075896); purine-nucleoside/S-methyl-5'-thioadenosine phosphorylase / adenosine deaminase: LACC1 (142077327).
Step 6: S-Methyl-5-thio-D-ribose 1-phosphate <=> S-Methyl-5-thio-D-ribulose 1-phosphate (R04420, EC 5.3.1.23). Catalysed by methylthioribose-1-phosphate isomerase: MRI1 (142073937).
Step 7: S-Methyl-5-thio-D-ribulose 1-phosphate => 2,3-Diketo-5-methylthiopentyl-1-phosphate. S-Methyl-5-thio-D-ribulose 1-phosphate <=> 2,3-Diketo-5-methylthiopentyl-1-phosphate + H2O (R07392, EC 4.2.1.109). Catalysed by methylthioribulose-1-phosphate dehydratase: APIP (142083162).
Step 8: 2,3-Diketo-5-methylthiopentyl-1-phosphate => 2-Hydroxy-3-keto-5-methylthiopentenyl-1-phosphate. Reaction R07393.
Step 9: 2-Hydroxy-3-keto-5-methylthiopentenyl-1-phosphate => 1,2-Dihydroxy-5-(methylthio)pent-1-en-3-one. Reaction R07394.
  Alternative to steps 8-9: 2,3-Diketo-5-methylthiopentyl-1-phosphate => 1,2-Dihydroxy-5-(methylthio)pent-1-en-3-one. 2,3-Diketo-5-methylthiopentyl-1-phosphate + H2O <=> 1,2-Dihydroxy-5-(methylthio)pent-1-en-3-one + Orthophosphate (R07395, EC 3.1.3.77). Catalysed by enolase-phosphatase E1: ENOPH1 (142082125).
Step 10: 1,2-Dihydroxy-5-(methylthio)pent-1-en-3-one => 4-Methylthio-2-oxobutanoic acid. 1,2-Dihydroxy-5-(methylthio)pent-1-en-3-one + Oxygen <=> 4-Methylthio-2-oxobutanoic acid + Formate (R07364, EC 1.13.11.54). Catalysed by 1,2-dihydroxy-3-keto-5-methylthiopentene dioxygenase: ADI1 (142080170).
Step 11: 4-Methylthio-2-oxobutanoic acid => L-Methionine. 4-Methylthio-2-oxobutanoic acid + L-Glutamate <=> L-Methionine + 2-Oxoglutarate (R07396, EC 2.6.1.5). Catalysed by tyrosine aminotransferase: TAT (142087453).

[Reaction sequence 2]
Step 1: L-Methionine => S-Adenosyl-L-methionine. Reaction R00177 (142076028, MAT1A, MAT2B, MAT2A), as in step 1 of reaction sequence 1.
Step 2: S-Adenosyl-L-methionine => S-Adenosyl-L-homocysteine. S-Adenosyl-L-methionine + DNA cytosine <=> S-Adenosyl-L-homocysteine + 5-Methylcytosine in DNA (R04858, EC 2.1.1.37). Catalysed by DNA (cytosine-5)-methyltransferase 1: DNMT1 (142073940); DNA (cytosine-5)-methyltransferase 3: DNMT3A (142079995).
Step 3: S-Adenosyl-L-homocysteine => L-Homocysteine. S-Adenosyl-L-homocysteine + H2O <=> Adenosine + L-Homocysteine (R00192, EC 3.13.2.1). Catalysed by adenosylhomocysteinase: AHCYL2 (142078654), AHCY (142089605), AHCYL1 (142093131).
Step 4: L-Serine + L-Homocysteine => L-Cystathionine. L-Serine + L-Homocysteine <=> L-Cystathionine + H2O (R01290, EC 4.2.1.22). Catalysed by cystathionine beta-synthase: 142092821, 142092843.

[Further reactions]
  L-Cystathionine => L-Homocysteine. L-Cystathionine + H2O <=> L-Homocysteine + Ammonia + Pyruvate (R01286, EC 4.4.1.13). Catalysed by kynurenine---oxoglutarate transaminase / cysteine-S-conjugate beta-lyase / glutamine---phenylpyruvate transaminase: KYAT3 (142084936).
  L-Homocysteine => L-Methionine. 5-Methyltetrahydrofolate + L-Homocysteine <=> Tetrahydrofolate + L-Methionine (R00946, EC 2.1.1.13). Catalysed by 5-methyltetrahydrofolate--homocysteine methyltransferase: MTR (142080687).
  L-Cystathionine <=> L-Cysteine. L-Cystathionine + H2O <=> L-Cysteine + Ammonia + 2-Oxobutanoate (R01001, EC 4.4.1.1). Catalysed by cystathionine gamma-lyase: CTH (142084675).
  4-Methylthio-2-oxobutanoic acid => L-Methionine. L-Methionine + H2O + Oxygen <=> 4-Methylthio-2-oxobutanoic acid + Ammonia + Hydrogen peroxide (R00648, EC 1.4.3.2). Catalysed by L-amino-acid oxidase: IL4I1 (142074163).
  S-Adenosyl-L-methionine => S-Adenosyl-L-homocysteine. S-Adenosyl-L-methionine + Glycine <=> S-Adenosyl-L-homocysteine + Sarcosine (R00367, EC 2.1.1.20). Catalysed by glycine N-methyltransferase: GNMT (142081012).
  S-Adenosylmethioninamine => 5'-Methylthioadenosine. S-Adenosylmethioninamine + Spermidine <=> 5'-Methylthioadenosine + Spermine (R02869, EC 2.5.1.22). Catalysed by spermine synthase: SMS (142093652).
  1,2-Dihydroxy-5-(methylthio)pent-1-en-3-one => 3-(Methylthio)propanoate. 1,2-Dihydroxy-5-(methylthio)pent-1-en-3-one + Oxygen <=> 3-(Methylthio)propanoate + Formate + CO (R07363, EC 1.13.11.53). Catalysed by 1,2-dihydroxy-3-keto-5-methylthiopentene dioxygenase: ADI1.
  L-Homocysteine => L-Methionine. Betaine + L-Homocysteine <=> N,N-Dimethylglycine + L-Methionine (R02821, EC 2.1.1.5). Catalysed by betaine-homocysteine S-methyltransferase: 142075069, 142076083.
  2-Oxobutanoate <=> (S)-2-Aminobutanoate. (S)-2-Aminobutanoate + 2-Oxoglutarate <=> 2-Oxobutanoate + L-Glutamate (R10991, EC 2.6.1.42). Catalysed by branched-chain amino acid aminotransferase: 142074313, 142076683, BCAT1 (142086824).
  (S)-2-Aminobutanoate => gamma-L-Glutamyl-L-2-aminobutyrate. ATP + L-Glutamate + (S)-2-Aminobutanoate <=> ADP + Orthophosphate + gamma-L-Glutamyl-L-2-aminobutyrate (R10993, EC 6.3.2.2). Catalysed by glutamate---cysteine ligase catalytic subunit: GCLC (142080198); glutamate---cysteine ligase regulatory subunit: GCLM (142084968).
  gamma-L-Glutamyl-L-2-aminobutyrate => Ophthalmate. ATP + gamma-L-Glutamyl-L-2-aminobutyrate + Glycine <=> ADP + Orthophosphate + Ophthalmate (R10994, EC 6.3.2.3). Catalysed by glutathione synthase: GSS (142089626).
  2-Oxobutanoate <=> (S)-2-Aminobutanoate. L-Alanine + 2-Oxobutanoate <=> Pyruvate + (S)-2-Aminobutanoate (R10992, EC 2.6.1.44). Catalysed by alanine-glyoxylate transaminase / (R)-3-amino-2-methylpropionate-pyruvate transaminase: AGXT2 (142075597).
  L-Cysteine <=> Pyruvate. L-Cysteine + H2O <=> Hydrogen sulfide + Pyruvate + Ammonia (R00782, EC 4.4.1.1, 4.4.1.13). Catalysed by kynurenine---oxoglutarate transaminase / cysteine-S-conjugate beta-lyase / glutamine---phenylpyruvate transaminase: KYAT3; cystathionine gamma-lyase: CTH.
  L-Cysteine => 3-Sulfino-L-alanine. L-Cysteine + Oxygen <=> 3-Sulfino-L-alanine (R00893, EC 1.13.11.20). Catalysed by cysteine dioxygenase: CDO1 (142075262).
  3-Sulfino-L-alanine => 3-Sulfinylpyruvate. 3-Sulfino-L-alanine + 2-Oxoglutarate <=> 3-Sulfinylpyruvate + L-Glutamate (R02619, EC 2.6.1.1). Catalysed by aspartate aminotransferase, cytoplasmic: GOT1 (142084299); aspartate aminotransferase, mitochondrial: GOT2 (142087122).
  L-Cysteine <=> Mercaptopyruvate. L-Cysteine + 2-Oxoglutarate <=> Mercaptopyruvate + L-Glutamate (R00895, EC 2.6.1.3). Catalysed by cysteine transaminase: CISD1 (142084052).
  Mercaptopyruvate => 3-Mercaptolactate. 3-Mercaptolactate + NAD+ <=> Mercaptopyruvate + NADH + H+ (R03104, EC 1.1.1.27). Catalysed by L-lactate dehydrogenase: 142087071, LDHB (142087081), 142088105.
  Mercaptopyruvate => Pyruvate. Mercaptopyruvate + Thioredoxin <=> Hydrogen sulfide + Pyruvate + Thioredoxin disulfide (R03105, EC 2.8.1.2). Catalysed by thiosulfate/3-mercaptopyruvate sulfurtransferase: 142084847, 142084864.
  L-Cysteine <=> Mercaptopyruvate. L-Cysteine + 2-Oxoglutarate <=> Mercaptopyruvate + Glutamate (R00896, EC 2.6.1.1). Catalysed by aspartate aminotransferase, cytoplasmic: GOT1; aspartate aminotransferase, mitochondrial: GOT2.
  L-Cysteate <=> 3-Sulfopyruvate. L-Cysteate + 2-Oxoglutarate <=> 3-Sulfopyruvate + L-Glutamate (R02433, EC 2.6.1.1). Catalysed by aspartate aminotransferase, cytoplasmic: GOT1; aspartate aminotransferase, mitochondrial: GOT2.
  L-Cystine => Thiocysteine. L-Cystine + H2O <=> Pyruvate + Ammonia + Thiocysteine (R02408, EC 4.4.1.1, 4.4.1.13). Catalysed by kynurenine---oxoglutarate transaminase / cysteine-S-conjugate beta-lyase / glutamine---phenylpyruvate transaminase: KYAT3; cystathionine gamma-lyase: CTH.
  L-Serine => Dehydroalanine. L-Serine <=> Dehydroalanine + H2O (R00590, EC 4.3.1.17). Catalysed by L-serine/L-threonine ammonia-lyase: SDSL (142090029).
  O-Phospho-L-serine <=> 3-Phosphonooxypyruvate. O-Phospho-L-serine + 2-Oxoglutarate <=> 3-Phosphonooxypyruvate + L-Glutamate (R04173, EC 2.6.1.52). Catalysed by phosphoserine aminotransferase: PSAT1 (142076091).
  3-Phosphonooxypyruvate <=> 3-Phospho-D-glycerate. 3-Phospho-D-glycerate + NAD+ <=> 3-Phosphonooxypyruvate + NADH + H+ (R01513, EC 1.1.1.95). Catalysed by D-3-phosphoglycerate dehydrogenase / 2-oxoglutarate reductase: PHGDH (142085088).
  (2R)-3-Sulfolactate <=> 3-Sulfopyruvate. (2R)-3-Sulfolactate + NAD+ <=> 3-Sulfopyruvate + NADH + H+ (R07136, EC 1.1.1.37). Catalysed by malate dehydrogenase: MDH1 (142081069); malate dehydrogenase: MDH2 (142090654).

This pathway is Cysteine and methionine metabolism - Calonectris borealis (Cory's shearwater).
KEGG pathway cbor00270
Class: Metabolism > Amino acid metabolism

[Modules complete in this genome]
  Methionine degradation (M00035)
  Methionine salvage pathway (M00034)
  Cysteine biosynthesis, homocysteine + serine => cysteine (M00338)
